MapMan bin: Protein homeostasis > ubiquitin-proteasome system > ubiquitin-fold protein conjugation > CULLIN-based E3 ubiquitin ligase activities > CUL1-based/SCF E3 ubiquitin ligase complexes > F-BOX regulatory substrate adaptor activities > substrate adaptor *(EDL)
Species: Solanum tuberosum
Database: MapMan bin assignment (Mercator4 v7, UniTato)
Identifier: 19.2.2.12.3.3.2
Parent bin: Protein homeostasis > ubiquitin-proteasome system > ubiquitin-fold protein conjugation > CULLIN-based E3 ubiquitin ligase activities > CUL1-based/SCF E3 ubiquitin ligase complexes > F-BOX regulatory substrate adaptor activities

Genes assigned to this bin (3):
- Soltu.DM.02G031150
- Soltu.DM.06G034820
- Soltu.DM.09G019250
